KBTBD2
Organism: Homo sapiens
Evidence: text mining, prediction, high-throughput screens or automatic expansion of pathway diagrams; not curated as such by hand
Identifier: Q8IY47
Protein name: Kelch repeat and BTB domain-containing protein 2

Text-mined or predicted regulation:
- E2F4 (Transcription factor E2F4) regulates transcription of KBTBD2 [HTRIdb, PAZAR, DoRothEA confidence D; PMID 17531812]
- Transcription factors without a cited paper, each regulates transcription of KBTBD2: ARID2, FOXM1, NRF1, PKNOX1, SOX6, TBP, ZEB2, ZFX, ZNF197 [ReMap, DoRothEA confidence D]; E2F1 [ENCODE-proximal, PAZAR, ReMap, DoRothEA confidence B]; ETS1 [ARACNe-GTEx, PAZAR, DoRothEA confidence D]; FOS, GATA2, GATA3, MITF, STAT1, TFAP2C [PAZAR, DoRothEA confidence D]